ecHumanGEM_batch (ecModels, model): Glycosphingolipid biosynthesis-ganglio series
Organism: Homo sapiens
81 reactions and 25 genes.

- LacCer pool + UDP-N-acetyl-D-galactosamine + 8.0051e-05 prot_Q00973 → GA2 + H+ + UDP in the cytosol. (No1), encoded by B4GALNT1.
- GA2 + UDP-galactose + 5.4616e-08 prot_O96024 → GA1 + H+ + UDP in the cytosol. (No1), encoded by B3GALT4.
- CMP-N-acetylneuraminate + GA1 → pmet_HMR_0817 in the cytosol. (arm), encoded by ST3GAL1 or ST3GAL4 or ST3GAL2.
- 0.00047081 prot_Q11201 + pmet_HMR_0817 → CMP + GM1b + H+ in the cytosol. (No1), encoded by ST3GAL1.
- CMP-N-acetylneuraminate + GM1b + 0.00047081 prot_O15466 → CMP + GD1c + H+ in the cytosol. (No1), encoded by ST8SIA5.
- CMP-N-acetylneuraminate + GM1b → pmet_HMR_0823 in the cytosol. (arm), encoded by ST6GALNAC5 or ST6GALNAC4 or ST6GALNAC6 or ST6GALNAC3.
- 0.00047081 prot_Q9BVH7 + pmet_HMR_0823 → CMP + GD1a + H+ in the cytosol. (No1), encoded by ST6GALNAC5.
- GD1a + H2O → pmet_HMR_0838 in the cytosol. (arm), encoded by NEU2 or NEU3 or NEU4 or NEU1.
- 1.2077e-05 prot_Q9Y3R4 + pmet_HMR_0838 → GM1 + N-acetylneuraminate in the cytosol. (No1), encoded by NEU2.
- GM1 + H2O + 8.2183e-06 prot_P09848 + 8.2183e-06 prot_P16278 + 8.2183e-06 prot_Q6UWU2 + 8.2183e-06 prot_Q6ZT21 → galactose + GM2 in the cytosol. (No1), encoded by LCT and GLB1L and GLB1 and TMPPE.
- GM2 + H2O → pmet_HMR_0828 in the cytosol. (arm), encoded by HEXB or HEXD or HEXA.
- 0.00010443 prot_P07686 + pmet_HMR_0828 → GM3 + N-acetylgalactosamine in the cytosol. (No1), encoded by HEXB.
- GM3 + H2O → pmet_HMR_0825 in the cytosol. (arm), encoded by NEU2 or NEU3 or NEU4 or NEU1.
- 1.2077e-05 prot_Q9Y3R4 + pmet_HMR_0825 → LacCer pool + N-acetylneuraminate in the cytosol. (No1), encoded by NEU2.
- CMP-N-acetylneuraminate + LacCer pool + 0.00047081 prot_Q9UNP4 → CMP + GM3 + H+ in the cytosol. (No1), encoded by ST3GAL5.
- GM3 + UDP-N-acetyl-D-galactosamine + 8.0051e-05 prot_Q00973 → GM2 + H+ + UDP in the cytosol. (No1), encoded by B4GALNT1.
- GM2 + UDP-galactose + 5.4616e-08 prot_O96024 → GM1 + H+ + UDP in the cytosol. (No1), encoded by B3GALT4.
- CMP-N-acetylneuraminate + GM1 → pmet_HMR_0837 in the cytosol. (arm), encoded by ST3GAL1 or ST3GAL4 or ST3GAL2.
- 0.00047081 prot_Q11201 + pmet_HMR_0837 → CMP + GD1a + H+ in the cytosol. (No1), encoded by ST3GAL1.
- CMP-N-acetylneuraminate + GD1a + 0.00047081 prot_O15466 → CMP + GT1a + H+ in the cytosol. (No1), encoded by ST8SIA5.
- CMP-N-acetylneuraminate + GT1a + 0.00047081 prot_Q92185 → CMP + GQ1b + H+ in the cytosol. (No1), encoded by ST8SIA1.
- GQ1b + H2O → pmet_HMR_0847 in the cytosol. (arm), encoded by NEU2 or NEU3 or NEU4 or NEU1.
- 1.2077e-05 prot_Q9Y3R4 + pmet_HMR_0847 → GT1b + N-acetylneuraminate in the cytosol. (No1), encoded by NEU2.
- GT1b + H2O → pmet_HMR_0845 in the cytosol. (arm), encoded by NEU2 or NEU3 or NEU4 or NEU1.
- 1.2077e-05 prot_Q9Y3R4 + pmet_HMR_0845 → GD1b + N-acetylneuraminate in the cytosol. (No1), encoded by NEU2.
- CMP-N-acetylneuraminate + GD1b → pmet_HMR_0844 in the cytosol. (arm), encoded by ST3GAL1 or ST3GAL4 or ST3GAL2.
- 0.00047081 prot_Q11201 + pmet_HMR_0844 → CMP + GT1b + H+ in the cytosol. (No1), encoded by ST3GAL1.
- CMP-N-acetylneuraminate + GT1b + 0.00047081 prot_O15466 → CMP + GQ1b + H+ in the cytosol. (No1), encoded by ST8SIA5.
- CMP-N-acetylneuraminate + GT1b + 0.00047081 prot_Q969X2 → CMP + GQ1balpha + H+ in the cytosol. (No1), encoded by ST6GALNAC6.
- 0.00047081 prot_Q11206 + pmet_HMR_0844 → CMP + GT1b + H+ in the cytosol. (No2), encoded by ST3GAL4.
- 0.00047081 prot_Q16842 + pmet_HMR_0844 → CMP + GT1b + H+ in the cytosol. (No3), encoded by ST3GAL2.
- 1.2077e-05 prot_Q9UQ49 + pmet_HMR_0845 → GD1b + N-acetylneuraminate in the cytosol. (No2), encoded by NEU3.
- 1.2077e-05 prot_Q8WWR8 + pmet_HMR_0845 → GD1b + N-acetylneuraminate in the cytosol. (No3), encoded by NEU4.
- 1.2077e-05 prot_Q99519 + pmet_HMR_0845 → GD1b + N-acetylneuraminate in the cytosol. (No4), encoded by NEU1.
- 1.2077e-05 prot_Q9UQ49 + pmet_HMR_0847 → GT1b + N-acetylneuraminate in the cytosol. (No2), encoded by NEU3.
- 1.2077e-05 prot_Q8WWR8 + pmet_HMR_0847 → GT1b + N-acetylneuraminate in the cytosol. (No3), encoded by NEU4.
- 1.2077e-05 prot_Q99519 + pmet_HMR_0847 → GT1b + N-acetylneuraminate in the cytosol. (No4), encoded by NEU1.
- CMP-N-acetylneuraminate + GD1a + 0.00047081 prot_Q969X2 → CMP + GT1aalpha + H+ in the cytosol. (No1), encoded by ST6GALNAC6.
- CMP-N-acetylneuraminate + GD1a + 0.00047081 prot_Q92185 → CMP + GT1b + H+ in the cytosol. (No1), encoded by ST8SIA1.
- 0.00047081 prot_Q11206 + pmet_HMR_0837 → CMP + GD1a + H+ in the cytosol. (No2), encoded by ST3GAL4.
- 0.00047081 prot_Q16842 + pmet_HMR_0837 → CMP + GD1a + H+ in the cytosol. (No3), encoded by ST3GAL2.
- CMP-N-acetylneuraminate + GM1 + 0.00047081 prot_Q92185 → CMP + GD1b + H+ in the cytosol. (No1), encoded by ST8SIA1.
- GM2 + H2O → pmet_HMR_0850 in the cytosol. (arm), encoded by NEU2 or NEU3 or NEU4 or NEU1.
- 1.2077e-05 prot_Q9Y3R4 + pmet_HMR_0850 → GA2 + N-acetylneuraminate in the cytosol. (No1), encoded by NEU2.
- GA2 + H2O → pmet_HMR_0821 in the cytosol. (arm), encoded by HEXB or HEXD or HEXA.
- 0.00010443 prot_P07686 + pmet_HMR_0821 → LacCer pool + N-acetylgalactosamine in the cytosol. (No1), encoded by HEXB.
- LacCer pool + PAPS + 0.00053419 prot_Q99999 → lactosylceramide sulfate + PAP in the cytosol. (No1), encoded by GAL3ST1.
- lactosylceramide sulfate + PAP + 0.00053419 prot_Q99999 → LacCer pool + PAPS in the cytosol. (reversible) (No1), encoded by GAL3ST1.
- 0.00010443 prot_Q8WVB3 + pmet_HMR_0821 → LacCer pool + N-acetylgalactosamine in the cytosol. (No2), encoded by HEXD.
- 0.00010443 prot_P06865 + pmet_HMR_0821 → LacCer pool + N-acetylgalactosamine in the cytosol. (No3), encoded by HEXA.
- CMP-N-acetylneuraminate + GA2 → pmet_HMR_0849 in the cytosol. (arm), encoded by ST6GALNAC2 or ST3GAL5.
- 0.00047081 prot_Q9UJ37 + pmet_HMR_0849 → CMP + GM2 + H+ in the cytosol. (No1), encoded by ST6GALNAC2.
- CMP-N-acetylneuraminate + GM2 + 0.00047081 prot_Q92185 → CMP + GD2 + H+ in the cytosol. (No1), encoded by ST8SIA1.
- GD2 + UDP-galactose + 5.4616e-08 prot_O96024 → GD1b + H+ + UDP in the cytosol. (No1), encoded by B3GALT4.
- 0.00047081 prot_Q9UNP4 + pmet_HMR_0849 → CMP + GM2 + H+ in the cytosol. (No2), encoded by ST3GAL5.
- 1.2077e-05 prot_Q9UQ49 + pmet_HMR_0850 → GA2 + N-acetylneuraminate in the cytosol. (No2), encoded by NEU3.
- 1.2077e-05 prot_Q8WWR8 + pmet_HMR_0850 → GA2 + N-acetylneuraminate in the cytosol. (No3), encoded by NEU4.
- 1.2077e-05 prot_Q99519 + pmet_HMR_0850 → GA2 + N-acetylneuraminate in the cytosol. (No4), encoded by NEU1.
- CMP-N-acetylneuraminate + GM3 + 0.00047081 prot_Q92185 → CMP + GD3 + H+ in the cytosol. (No1), encoded by ST8SIA1.
- GD3 + UDP-N-acetyl-D-galactosamine + 8.0051e-05 prot_Q00973 → GD2 + H+ + UDP in the cytosol. (No1), encoded by B4GALNT1.
- CMP-N-acetylneuraminate + GD3 → pmet_HMR_0855 in the cytosol. (arm), encoded by ST8SIA5 or ST8SIA1.
- 0.00047081 prot_O15466 + pmet_HMR_0855 → CMP + GT3 + H+ in the cytosol. (No1), encoded by ST8SIA5.
- GT3 + UDP-N-acetyl-D-galactosamine + 8.0051e-05 prot_Q00973 → GT2 + H+ + UDP in the cytosol. (No1), encoded by B4GALNT1.
- GT2 + UDP-galactose + 5.4616e-08 prot_O96024 → GT1c + H+ + UDP in the cytosol. (No1), encoded by B3GALT4.
- CMP-N-acetylneuraminate + GT1c + 0.00047081 prot_Q9UJ37 → CMP + GQ1c + H+ in the cytosol. (No1), encoded by ST6GALNAC2.
- 0.00047081 prot_Q92185 + pmet_HMR_0855 → CMP + GT3 + H+ in the cytosol. (No2), encoded by ST8SIA1.
- 1.2077e-05 prot_Q9UQ49 + pmet_HMR_0825 → LacCer pool + N-acetylneuraminate in the cytosol. (No2), encoded by NEU3.
- 1.2077e-05 prot_Q8WWR8 + pmet_HMR_0825 → LacCer pool + N-acetylneuraminate in the cytosol. (No3), encoded by NEU4.
- 1.2077e-05 prot_Q99519 + pmet_HMR_0825 → LacCer pool + N-acetylneuraminate in the cytosol. (No4), encoded by NEU1.
- 0.00010443 prot_Q8WVB3 + pmet_HMR_0828 → GM3 + N-acetylgalactosamine in the cytosol. (No2), encoded by HEXD.
- 0.00010443 prot_P06865 + pmet_HMR_0828 → GM3 + N-acetylgalactosamine in the cytosol. (No3), encoded by HEXA.
- 1.2077e-05 prot_Q9UQ49 + pmet_HMR_0838 → GM1 + N-acetylneuraminate in the cytosol. (No2), encoded by NEU3.
- 1.2077e-05 prot_Q8WWR8 + pmet_HMR_0838 → GM1 + N-acetylneuraminate in the cytosol. (No3), encoded by NEU4.
- 1.2077e-05 prot_Q99519 + pmet_HMR_0838 → GM1 + N-acetylneuraminate in the cytosol. (No4), encoded by NEU1.
- 0.00047081 prot_Q9H4F1 + pmet_HMR_0823 → CMP + GD1a + H+ in the cytosol. (No2), encoded by ST6GALNAC4.
- 0.00047081 prot_Q969X2 + pmet_HMR_0823 → CMP + GD1a + H+ in the cytosol. (No3), encoded by ST6GALNAC6.
- 0.00047081 prot_Q8NDV1 + pmet_HMR_0823 → CMP + GD1a + H+ in the cytosol. (No4), encoded by ST6GALNAC3.
- 0.00047081 prot_Q11206 + pmet_HMR_0817 → CMP + GM1b + H+ in the cytosol. (No2), encoded by ST3GAL4.
- 0.00047081 prot_Q16842 + pmet_HMR_0817 → CMP + GM1b + H+ in the cytosol. (No3), encoded by ST3GAL2.
- GA1 + H2O + 8.2183e-06 prot_P09848 + 8.2183e-06 prot_P16278 + 8.2183e-06 prot_Q6UWU2 + 8.2183e-06 prot_Q6ZT21 → GA2 + galactose in the cytosol. (No1), encoded by LCT and GLB1L and GLB1 and TMPPE.
- CMP-N-acetylneuraminate + GA1 + 0.00047081 prot_Q9UNP4 → CMP + GM1 + H+ in the cytosol. (No1), encoded by ST3GAL5.

Genes: B4GALNT1, B3GALT4, ST3GAL1, ST3GAL4, ST3GAL2, LCT, GLB1L, GLB1, TMPPE, ST3GAL5, HEXB, HEXD, HEXA, ST8SIA5, ST6GALNAC5, ST6GALNAC4, ST6GALNAC6, ST6GALNAC3, NEU2, NEU3, NEU4, NEU1, ST8SIA1, ST6GALNAC2, GAL3ST1